Lelliottia_amnigena_S30_bc30_testmultiplegenomes (TheMEMOLab/SalmonMicrobialGenomeAtlas_SMGA): Pantothenate and CoA biosynthesis
Organism: Lelliottia amnigena
13 reactions and 12 genes.
The model file names no subsystems; reactions are grouped by the subsystem or pathway that their identifiers have in BiGG, VMH, KEGG or MetaCyc, so a group may be only a fragment of its pathway.

reaction | equation | compartment | EC | gene rule | PMID
R_rxn01790: Pantoate NADP plus 2 oxidoreductase | Nicotinamide adenine dinucleotide phosphate + pant_R ⇌ H+ + Nicotinamide adenine dinucleotide phosphate - reduced + 2-Dehydropantoate | cytosol | 1.1.1.169 | Lelliottia_amnigena_S30_bc30__testmultiplegenomes.RAST.CDS.4262 or Lelliottia_amnigena_S30_bc30__testmultiplegenomes.RAST.CDS.1201 | -
R_rxn00912: 5 10 Methylenetetrahydrofolate 3 methyl 2 oxobutanoate hydroxymethyltransferase | H2O + 5,10-Methylenetetrahydrofolate + 3-Methyl-2-oxobutanoate ⇌ 5,6,7,8-Tetrahydrofolate + 2-Dehydropantoate | cytosol | 2.1.2.11 | Lelliottia_amnigena_S30_bc30__testmultiplegenomes.RAST.CDS.1375 | -
R_rxn02128: ATP pantothenate 4 phosphotransferase | ATP + Pantetheine → H+ + ADP + Pantetheine 4'-phosphate | cytosol | 2.7.1.33, 2.7.1.34 | Lelliottia_amnigena_S30_bc30__testmultiplegenomes.RAST.CDS.1911 | -
R_rxn02175: ATP pantetheine 4 phosphate adenylyltransferase | ATP + Pantetheine 4'-phosphate → Diphosphate + Dephospho-CoA | cytosol | 2.7.7.3 | Lelliottia_amnigena_S30_bc30__testmultiplegenomes.RAST.CDS.2006 | -
R_rxn00100: ATP dephospho CoA 3 phosphotransferase | ATP + Dephospho-CoA → H+ + ADP + Coenzyme A | cytosol | 2.7.1.24 | Lelliottia_amnigena_S30_bc30__testmultiplegenomes.RAST.CDS.1411 | -
R_rxn02186: 2 3 Dihydroxy 3 methylbutanoate NADP plus oxidoreductase isomerizing | H+ + Nicotinamide adenine dinucleotide phosphate - reduced + alac_S ⇌ Nicotinamide adenine dinucleotide phosphate + (R)-2,3-Dihydroxy-3-methylbutanoate | cytosol | 1.1.1.86 | Lelliottia_amnigena_S30_bc30__testmultiplegenomes.RAST.CDS.2299 or Lelliottia_amnigena_S30_bc30__testmultiplegenomes.RAST.CDS.2300 | -
R_rxn00898: 2 3 Dihydroxy 3 methylbutanoate hydro lyase | (R)-2,3-Dihydroxy-3-methylbutanoate → H2O + 3-Methyl-2-oxobutanoate | cytosol | 4.2.1.9 | Lelliottia_amnigena_S30_bc30__testmultiplegenomes.RAST.CDS.2296 | -
R_rxn12510: ATP pantothenate 4 phosphotransferase | ATP + pnto_R → H+ + ADP + D-4'-Phosphopantothenate | cytosol | 2.7.1.33 | Lelliottia_amnigena_S30_bc30__testmultiplegenomes.RAST.CDS.1911 | -
R_rxn09177: 4 Phosphopantothenate L cysteine ligase | CTP + L-Cysteine + D-4'-Phosphopantothenate → 2 H+ + Diphosphate + CMP + N-((R)-4-Phosphopantothenoyl)-L-cysteine | cytosol | 6.3.2.5 | Lelliottia_amnigena_S30_bc30__testmultiplegenomes.RAST.CDS.2011 | -
R_rxn02341: N R 4 Phosphopantothenoyl L cysteine carboxy lyase | H+ + N-((R)-4-Phosphopantothenoyl)-L-cysteine → CO2 + Pantetheine 4'-phosphate | cytosol | 4.1.1.36 | Lelliottia_amnigena_S30_bc30__testmultiplegenomes.RAST.CDS.2011 | -
R_rxn12512: 4 Phosphopantothenate L cysteine ligase | ATP + L-Cysteine + D-4'-Phosphopantothenate → 2 H+ + Diphosphate + AMP + N-((R)-4-Phosphopantothenoyl)-L-cysteine | cytosol | 6.3.2.5, 6.3.2.51 | Lelliottia_amnigena_S30_bc30__testmultiplegenomes.RAST.CDS.2011 | -
R_rxn06022: Acyl carrier protein 4 pantetheine phosphohydrolase | H2O + ACP → 2 H+ + Pantetheine 4'-phosphate + Apoprotein | cytosol | 3.1.4.14 | Lelliottia_amnigena_S30_bc30__testmultiplegenomes.RAST.CDS.1222 | -
R_rxn06023: CoA apo acyl carrier protein pantetheinephosphotransferase | Coenzyme A + Apoprotein ⇌ Adenosine 3',5'-bisphosphate + ACP | cytosol | 2.7.8.-, 2.7.8.7 | Lelliottia_amnigena_S30_bc30__testmultiplegenomes.RAST.CDS.3402 | -

Genes: Lelliottia_amnigena_S30_bc30__testmultiplegenomes.RAST.CDS.1411, Lelliottia_amnigena_S30_bc30__testmultiplegenomes.RAST.CDS.2296, Lelliottia_amnigena_S30_bc30__testmultiplegenomes.RAST.CDS.1375, Lelliottia_amnigena_S30_bc30__testmultiplegenomes.RAST.CDS.4262, Lelliottia_amnigena_S30_bc30__testmultiplegenomes.RAST.CDS.1201, Lelliottia_amnigena_S30_bc30__testmultiplegenomes.RAST.CDS.1911, Lelliottia_amnigena_S30_bc30__testmultiplegenomes.RAST.CDS.2006, Lelliottia_amnigena_S30_bc30__testmultiplegenomes.RAST.CDS.2299, Lelliottia_amnigena_S30_bc30__testmultiplegenomes.RAST.CDS.2300, Lelliottia_amnigena_S30_bc30__testmultiplegenomes.RAST.CDS.2011, Lelliottia_amnigena_S30_bc30__testmultiplegenomes.RAST.CDS.1222, Lelliottia_amnigena_S30_bc30__testmultiplegenomes.RAST.CDS.3402